Organism: Pseudothauera lacus. Proteins placed by automatic annotation (unreviewed entries).

Sub-pathway: L-threonine from L-aspartate
Step 1 of 5: aspartate kinase (EC 2.7.2.4). Genes: C8261_06345 (A0A2T4IGW1)
  L-aspartate + ATP = 4-phospho-L-aspartate + ADP [RHEA:23776]
Step 2 of 5: aspartate-semialdehyde dehydrogenase (EC 1.2.1.11). Genes: asd (C8261_05395, A0A2T4II39)
  L-aspartate 4-semialdehyde + phosphate + NADP(+) = 4-phospho-L-aspartate + NADPH + H(+) [RHEA:24284]
Step 4 of 5: homoserine kinase (EC 2.7.1.39). Genes: thrB (C8261_13750, A0A2T4ICR0)
  L-homoserine + ATP = O-phospho-L-homoserine + ADP + H(+) [RHEA:13985]
Step 5 of 5: threonine synthase (EC 4.2.3.1). Genes: C8261_08850 (A0A2T4IF62)
  O-phospho-L-homoserine + H2O = L-threonine + phosphate [RHEA:10840]

Not placed at a step:
Other members. Genes: C8261_08860 (A0A2T4IF63)

Pathway: L-threonine biosynthesis (amino-acid biosynthesis) in Pseudothauera lacus.
